Organism: Mimulus guttatus
Source: MguttatusCyc enzyme list, placed on PMN pathways by enzyme name (computationally predicted pathway/genome database)

Reaction steps:
1. (2S)-naringenin + dioxygen + NADPH => apigenin + NADP+ + 2 H2O (EC 1.14.13)
   enzyme: apigenin synthase, encoded by Migut.D02138, Migut.D02145
2. S-adenosyl-L-methionine + apigenin => S-adenosyl-L-homocysteine + genkwanin (EC 2.1.1)
   no enzyme is linked to this step in the database
3. genkwanin + dioxygen + NADPH + H+ => scutellarein 7-methyl ether + H2O + NADP+ (EC 1.14.13)
   enzyme: genkwanin 6-hydroxylase, encoded by Migut.D01625, Migut.H00713, Migut.H00715, Migut.H00716, Migut.H00714
4. S-adenosyl-L-methionine + scutellarein 7-methyl ether => cirsimaritin + S-adenosyl-L-homocysteine + H+ (EC 2.1.1)
   no enzyme is linked to this step in the database
5. S-adenosyl-L-methionine + cirsimaritin => salvigenin + S-adenosyl-L-homocysteine + H+ (EC 2.1.1)
   enzyme: cirsimaritin 4'-O-methyltransferase, encoded by Migut.N00316, Migut.N00314, Migut.N01339
6. S-adenosyl-L-methionine + scutellarein 7-methyl ether => ladanein + S-adenosyl-L-homocysteine + H+ (EC 2.1.1)
   enzyme: scutellarein 7-methyl ether 4'-O-methyltransferase, encoded by Migut.N00316, Migut.N00314, Migut.N01339
   follows step 3
7. S-adenosyl-L-methionine + genkwanin => H+ + apigenin-7,4'-dimethyl ether + S-adenosyl-L-homocysteine (EC 2.1.1)
   enzyme: genkwanin 4'-O-methyltransferase, encoded by Migut.N00316, Migut.N00314, Migut.N01339
   follows step 2
8. apigenin-7,4'-dimethyl ether + dioxygen + NADPH + H+ => ladanein + H2O + NADP+ (EC 1.14.13)
   enzyme: apigenin-7,4'-dimethyl ether 6-hydroxylase, encoded by Migut.D01625, Migut.H00713, Migut.H00715, Migut.H00716, Migut.H00714
9. S-adenosyl-L-methionine + ladanein => H+ + salvigenin + S-adenosyl-L-homocysteine (EC 2.1.1)
   no enzyme is linked to this step in the database
   follows step 6, 7

Genes (10): Migut.D02138, Migut.D02145, Migut.D01625, Migut.H00713, Migut.H00715, Migut.H00716, Migut.H00714, Migut.N00316, Migut.N00314, Migut.N01339

The pathway described above is: salvigenin biosynthesis

Identifier: PWY-7325
Pathway class: Flavone Biosynthesis
Linked pathways: naringenin -> flavonoid biosynthesis
Evidence in the reference record: computational

Summary (from the reference record of this pathway):
Salvigenin is a flavonoid found in sweet basil (Ocimum basilicum) and numerous other plant species [PMID 20804824, 21893325, 22923679]. Flavonoids are found throughout the plant kingdom where they play diverse and important physiological roles [PMID 21880658]. Many of these structurally diverse compounds also have an impact on human health and the enzymes involved in their production are attractive candidates for metabolic engineering [PMID 21732240]. Notably, salvigenin has neuroprotective effects, likely due to its antioxidant activity [PMID 22899171]. Flavone metabolism in basil appears to occur in complex manner. While apigenin appears to be a general precursor of this pathway multiple routes with varying orders of hydroxylation and methylation seem to be involved in the production of salvigenin [PMID 23184958]. A similar pattern is found in the downstream nevadensin biosynthesis pathway [PMID 23747095]. Both of these pathways take place in the peltate trichomes on basil leaves [PMID 23184958]. The pathway has been delineated based on the experimental approach of integrating biochemical, metabolic and transcript data which provide insights into substrate preferences for the various O-methyltransferases and metabolite fluxes within the metabolic network of salvigenin biosynthesis. The occurrence and availability of accumulating intermediates (genkwanin, apigenin-7,4'-dimethyl ether, ladanein, cirsimaritin and salvigenin) and key compounds such as apigenin and scutellarein 7-methyl ether obtained from metabolite profiles in connection with substrate affinities of 7-O (FOMT1+2), 6-O (FOMT4+6), and 4'-O-methyltransferases (FOMT3+5) directs the order of the metabolite decoration with methyl and hydroxyl groups in this pathway and indicates the most favorable biosynthetic route [PMID 22923679].
